S-adenosyl-L-methionine biosynthesis in Kineothrix alysoides

Class: Amino-acid biosynthesis. Proteins placed by automatic annotation (unreviewed entries).

Sub-pathway: S-adenosyl-L-methionine from L-methionine
Step 1 of 1: methionine adenosyltransferase (EC 2.5.1.6). Genes: metK (EDD76_101312, A0A4R1R6K9)
  L-methionine + ATP + H2O = S-adenosyl-L-methionine + phosphate + diphosphate [RHEA:21080]
